Cell cycle organisation > organellar DNA replication > RNA primer removal > plastidial RNA exonuclease
Zostera marina, MapMan bin assignment (PLAZA 5.0)

Identifier: 13.5.6.1
Parent bin: Cell cycle organisation > organellar DNA replication > RNA primer removal

Genes assigned to this bin (1):
- Zosma04g23440
